Organism: Helianthus annuus
Source: MapMan bin assignment (PLAZA 5.0)

Transporter (3):
HanXRQChr11g0320661, HanXRQChr15g0479111, HanXRQChr17g0543631

MapMan bin: Phytohormone action > salicylic acid > transport
Identifier: 11.8.4
Parent bin: Phytohormone action > salicylic acid
Child terms with annotated genes: Phytohormone action > salicylic acid > transport > salicylic acid transporter (EDS5) (3)
